Organism: Candidatus Enterococcus wittei. Proteins placed by automatic annotation (unreviewed entries).

Sub-pathway: phosphatidylglycerol from CDP-diacylglycerol
Step 1 of 2: CDP-diacylglycerol--glycerol-3-phosphate 1-phosphatidyltransferase (EC 2.7.8.5). Genes: A5844_002612 (A0A242JVI0), A5844_001362 (A0A242K0P5)
  a CDP-1,2-diacyl-sn-glycerol + sn-glycerol 3-phosphate = a 1,2-diacyl-sn-glycero-3-phospho-(1'-sn-glycero-3'-phosphate) + CMP + H(+) [RHEA:12593]

Pathway: phosphatidylglycerol biosynthesis (phospholipid metabolism) in Candidatus Enterococcus wittei.
